Organism: Streptomyces triticiradicis. Proteins placed by automatic annotation (unreviewed entries).

Other members. Genes: efp (F8144_07685, A0A7J5DLD7)

Pathway: polypeptide chain elongation (protein biosynthesis) in Streptomyces triticiradicis.
